Starch and sucrose metabolism in Lentilactobacillus kisonensis DSM 19906 = JCM 15041
Subsystem of Lactobacillus kisonensis DSM 19906 = JCM 15041 (Tjmoutinho/Lactobacillus), a genome-scale metabolic model of Lentilactobacillus kisonensis DSM 19906 = JCM 15041. It holds 10 reactions and 29 genes.
The model file names no subsystems; reactions are grouped by the subsystem or pathway that their identifiers have in BiGG, VMH, KEGG or MetaCyc, so a group may be only a fragment of its pathway.

reaction | equation | compartment | EC | gene rule | PMID
rxn01966_c: alpha,alpha-Trehalose:orthophosphate beta-D-glucosyltransferase | Phosphate + TRHL <-> D-Glucose + beta-D-Glucose 1-phosphate | cytosol | 2.4.1.64 | 1423766_._3_._peg_._2494 or 1423766_._3_._peg_._2495 or 1423766_._3_._peg_._2496 or 1423766_._3_._peg_._2497 | -
rxn01132_c: Maltose:phosphate 1-beta-D-glucosyltransferase | Phosphate + Maltose <-> D-Glucose + beta-D-Glucose 1-phosphate | cytosol | 2.4.1.8 | 1423766_._3_._peg_._2494 or 1423766_._3_._peg_._2495 or 1423766_._3_._peg_._2496 or 1423766_._3_._peg_._2497 | -
rxn05746_c: Maltodextrin glucosidase (maltotriose) | H2O + Amylotriose <-> D-Glucose + Maltose | cytosol | 2.4.1.8, 3.2.1.20 | 1423766_._3_._peg_._1082 or 1423766_._3_._peg_._1083 or 1423766_._3_._peg_._3072 or 1423766_._3_._peg_._3086 | -
rxn06094_c: Dextrin 6-alpha-D-glucanohydrolase | H2O + Starch <-> D-Glucose + Amylose | cytosol | 3.2.1.33 | 1423766_._3_._peg_._726 or 1423766_._3_._peg_._791 | -
rxn00007_c: alpha,alpha-Trehalose glucohydrolase | H2O + TRHL <-> 2 D-Glucose | cytosol | 3.2.1.28 | 1423766_._3_._peg_._1059 or 1423766_._3_._peg_._2195 or 1423766_._3_._peg_._2197 or 1423766_._3_._peg_._452 or 1423766_._3_._peg_._453 | -
rxn00022_c: maltose glucohydrolase | H2O + Maltose -> 2 D-Glucose | cytosol | 3.2.1.20 | (1423766_._3_._peg_._1082 or 1423766_._3_._peg_._1083 or 1423766_._3_._peg_._3072 or 1423766_._3_._peg_._3086) or (1423766_._3_._peg_._2951 or 1423766_._3_._peg_._3675 or 1423766_._3_._peg_._454 or 1423766_._3_._peg_._455 or 1423766_._3_._peg_._754 or 1423766_._3_._peg_._755 or 1423766_._3_._peg_._756) | -
rxn01967_c: beta-D-Glucose 1-phosphate 1,6-phosphomutase | beta-D-Glucose 1-phosphate <-> beta-D-Glucose 6-phosphate | cytosol | 5.4.2.6 | (1423766_._3_._peg_._396 or 1423766_._3_._peg_._398) or (1423766_._3_._peg_._396 or 1423766_._3_._peg_._398) | -
rxn00020_c: cellobiose glucohydrolase | H2O + CELB -> 2 beta-D-Glucose | cytosol | 3.2.1.21 | 1423766_._3_._peg_._3382 or 1423766_._3_._peg_._3383 or 1423766_._3_._peg_._3915 or 1423766_._3_._peg_._3916 | -
rxn00222_c: cellobiose glucohydrolase | H2O + CELB -> 2 D-Glucose | cytosol | 3.2.1.21, 3.2.1.74 | 1423766_._3_._peg_._3382 or 1423766_._3_._peg_._3383 or 1423766_._3_._peg_._3915 or 1423766_._3_._peg_._3916 | -
rxn00577_c: sucrose:phosphate alpha-D-glucosyltransferase | Phosphate + Sucrose <-> D-Fructose + Glucose-1-phosphate | cytosol | 2.4.1.7 | 1423766_._3_._peg_._3678 | -